Nitrogen metabolism in Monascus purpureus

Class: Energy metabolism. Proteins placed by automatic annotation (unreviewed entries).

Member: glutamate synthase (NADH) (EC 1.4.1.14). Genes: GLT1 (MPDQ_005330, A0A507QZ31)
  2 L-glutamate + NAD(+) = L-glutamine + 2-oxoglutarate + NADH + H(+) [RHEA:13753]
